Glyoxylate and dicarboxylate metabolism - Geobacter sp. M21
KEGG pathway gem00630
Organism: Geobacter sp. M21 (Prokaryotes > Bacteria > Thermodesulfobacteriota > Geobacter)
The steps and any description are KEGG's general ones. This genome's genes are matched to them by orthology.
Class: Metabolism > Carbohydrate metabolism

[Glyoxylate cycle (module M00012, partly present)]
(1) Acetyl-CoA + Oxaloacetate <=> Citrate. Citrate + CoA <=> Acetyl-CoA + H2O + Oxaloacetate (R00351, EC 2.3.3.1). Catalysed by citrate synthase: GM21_2561, GM21_3990.
(2) Citrate <=> cis-Aconitate. Citrate <=> cis-Aconitate + H2O (R01325, EC 4.2.1.3). Catalysed by aconitate hydratase: GM21_1966, GM21_2050; aconitate hydratase 2 / 2-methylisocitrate dehydratase: GM21_2989.
(3) cis-Aconitate <=> Isocitrate. Isocitrate <=> cis-Aconitate + H2O (R01900, EC 4.2.1.3). Catalysed by aconitate hydratase: GM21_1966, GM21_2050; aconitate hydratase 2 / 2-methylisocitrate dehydratase: GM21_2989.
(4) Isocitrate => Glyoxylate. Reaction R00479. No gene is listed for this step.
(5) Acetyl-CoA + Glyoxylate => (S)-Malate. Reaction R00472 or R00473 then R10612. No gene is listed for this step.
(6) (S)-Malate <=> Oxaloacetate. (S)-Malate + NAD+ <=> Oxaloacetate + NADH + H+ (R00342, EC 1.1.1.37). Catalysed by malate dehydrogenase: GM21_1325.

[Propanoyl-CoA metabolism, propanoyl-CoA => succinyl-CoA (module M00741, partly present)]
(1) Propanoyl-CoA => (S)-Methylmalonyl-CoA. Reaction R01859. No gene is listed for this step.
(2) (S)-Methylmalonyl-CoA => (R)-Methylmalonyl-CoA. (R)-Methylmalonyl-CoA <=> (S)-Methylmalonyl-CoA (R02765, EC 5.1.99.1). Catalysed by methylmalonyl-CoA/ethylmalonyl-CoA epimerase: GM21_0571.
(3) (R)-Methylmalonyl-CoA <=> Succinyl-CoA (R00833, EC 5.4.99.2). Catalysed by methylmalonyl-CoA mutase, N-terminal domain: GM21_0572; methylmalonyl-CoA mutase, C-terminal domain: GM21_1548.

[Further reactions]
Acetyl-CoA => Acetoacetyl-CoA. 2 Acetyl-CoA <=> CoA + Acetoacetyl-CoA (R00238, EC 2.3.1.9). Catalysed by acetyl-CoA C-acetyltransferase: GM21_1378, GM21_2794.
(2S)-Ethylmalonyl-CoA <=> (2R)-Ethylmalonyl-CoA (R09979, EC 5.1.99.1). Catalysed by methylmalonyl-CoA/ethylmalonyl-CoA epimerase: GM21_0571.
2-Phosphoglycolate => Glycolate. 2-Phosphoglycolate + H2O <=> Glycolate + Orthophosphate (R01334, EC 3.1.3.18). Catalysed by phosphoglycolate phosphatase: GM21_0783, GM21_1766.
Glycolate + Oxygen <=> Glyoxylate + Hydrogen peroxide (R00475, EC 1.1.3.15). Catalysed by glycolate dehydrogenase FAD-linked subunit: GM21_0577, GM21_1319; glycolate dehydrogenase iron-sulfur subunit: GM21_0576, GM21_1320.
Glycine => L-Serine. 5,10-Methylenetetrahydrofolate + Glycine + H2O <=> Tetrahydrofolate + L-Serine (R00945, EC 2.1.2.1). Catalysed by glycine hydroxymethyltransferase: GM21_1160.
Hydroxypyruvate => D-Glycerate. D-Glycerate + NAD+ <=> Hydroxypyruvate + NADH + H+ (R01388, EC 1.1.1.29). Catalysed by glycerate dehydrogenase: GM21_2565.
Glycine => Ammonia. Glycine + Tetrahydrofolate + NAD+ <=> 5,10-Methylenetetrahydrofolate + Ammonia + CO2 + NADH + H+ (R01221, EC 1.4.1.27). Catalysed by glycine cleavage system P protein (glycine dehydrogenase) subunit 1: GM21_0391; glycine cleavage system P protein (glycine dehydrogenase) subunit 2: GM21_0392; dihydrolipoyl dehydrogenase: GM21_0718, GM21_3566; glycine cleavage system T protein (aminomethyltransferase): GM21_0389; glycine cleavage system H protein: GM21_0390, GM21_2653.
Formate <=> CO2. Formate + NAD+ <=> H+ + CO2 + NADH (R00519, EC 1.17.1.9). Catalysed by formate dehydrogenase major subunit: GM21_2638; formate dehydrogenase iron-sulfur subunit: GM21_1956, GM21_2639; formate dehydrogenase subunit gamma: GM21_2640.
Glycolate => Glyoxylate. Glycolate + Acceptor <=> Glyoxylate + Reduced acceptor (R00476, EC 1.1.99.14). Catalysed by glycolate dehydrogenase FAD-linked subunit: GM21_0577, GM21_1319; glycolate dehydrogenase iron-sulfur subunit: GM21_0576, GM21_1320.
Glycolate <=> Glyoxylate. Glycolate + NAD+ <=> Glyoxylate + NADH + H+ (R00717, EC 1.1.1.29). Catalysed by glycerate dehydrogenase: GM21_2565.
L-Glutamate => L-Glutamine. ATP + L-Glutamate + Ammonia <=> ADP + Orthophosphate + L-Glutamine (R00253, EC 6.3.1.2). Catalysed by glutamine synthetase: GM21_1182, GM21_1184.
D-Glycerate <=> 2-Hydroxy-3-oxopropanoate. D-Glycerate + NAD+ <=> 2-Hydroxy-3-oxopropanoate + NADH + H+ (R01745, EC 1.1.1.60). Catalysed by 2-hydroxy-3-oxopropionate reductase: GM21_0331.
D-Glycerate <=> 2-Hydroxy-3-oxopropanoate. D-Glycerate + NADP+ <=> 2-Hydroxy-3-oxopropanoate + NADPH + H+ (R01747, EC 1.1.1.60). Catalysed by 2-hydroxy-3-oxopropionate reductase: GM21_0331.
D-Glycerate => 2-Phospho-D-glycerate. D-Glycerate + ATP <=> 2-Phospho-D-glycerate + ADP (R08572, EC 2.7.1.165). Catalysed by glycerate 2-kinase: GM21_3717.
N-Formylderivatives => Formate. L-Formylkynurenine + H2O <=> Formate + L-Kynurenine (R01959, EC 3.5.1.9). Catalysed by arylformamidase: GM21_3621.

[Compounds on the reference map, across all species]
Oxygen; CO2; Ammonia; Pyruvate; Acetyl-CoA; L-Glutamate; 2-Oxoglutarate; Hydrogen peroxide; Acetate; Oxaloacetate; Glycine; Succinate; Glyoxylate; Formate; L-Glutamine; L-Serine; Succinyl-CoA; Propanoyl-CoA; Glycerone phosphate; Butanoyl-CoA; (S)-Malate; Citrate; Glycolate; Hydroxypyruvate; 3-Phospho-D-glycerate; Oxalate; D-Glycerate; Glycolaldehyde; Isocitrate; Oxalyl-CoA; Acetoacetyl-CoA; cis-Aconitate; meso-Tartaric acid; 2-Phospho-D-glycerate; (S)-Methylmalonyl-CoA; Formyl-CoA; Crotonoyl-CoA; Pentanoyl-CoA; (R,R)-Tartaric acid; Dihydroxyfumarate; 2-Phosphoglycolate; 4-Hydroxy-2-oxoglutarate; 2-Hydroxy-3-oxopropanoate; D-Ribulose 1,5-bisphosphate; (R)-Methylmalonyl-CoA; Ethylene glycol; Mesaconate; 3-Ethylmalate; 3-Oxalomalate; 3-Propylmalate; Formyl phosphate; 2-Hydroxy-3-oxoadipate; 2-Hydroxy-3-oxosuccinate; trans-2,3-Epoxysuccinate; (R)-3-Hydroxybutanoyl-CoA; L-threo-3-Methylaspartate; L-Malyl-CoA; L-erythro-3-Methylmalyl-CoA; 2-Methylfumaryl-CoA; N-Formylderivatives; (2S)-Ethylmalonyl-CoA; (2S)-Methylsuccinyl-CoA; (2R)-Ethylmalonyl-CoA; D-Ribulose 1-phosphate

[Modules complete in this genome]
Glycine cleavage system (M00621)

[Related pathways]
Glycolysis / Gluconeogenesis; Citrate cycle (TCA cycle); Pentose phosphate pathway; Ascorbate and aldarate metabolism; Fatty acid degradation; Purine metabolism; Alanine, aspartate and glutamate metabolism; Glycine, serine and threonine metabolism; Pyruvate metabolism; Carbon fixation by Calvin cycle; Vitamin B6 metabolism; Nitrogen metabolism
